MapMan bin: DNA damage response > nonhomologous end-joining (NHEJ) repair > LIG4-XRCC4 ligase complex
Species: Brassica rapa
Database: MapMan bin assignment (PLAZA 5.0)
Identifier: 14.4.3
Parent bin: DNA damage response > nonhomologous end-joining (NHEJ) repair
Child terms with annotated genes: DNA damage response > nonhomologous end-joining (NHEJ) repair > LIG4-XRCC4 ligase complex > DNA ligase component LIG4 (1); DNA damage response > nonhomologous end-joining (NHEJ) repair > LIG4-XRCC4 ligase complex > component XRCC4 (1)

DNA damage response > nonhomologous end-joining (NHEJ) repair > LIG4-XRCC4 ligase complex > DNA ligase component LIG4 (1):
- BraA10t43541Z

DNA damage response > nonhomologous end-joining (NHEJ) repair > LIG4-XRCC4 ligase complex > component XRCC4 (1):
- BraA01t03324Z
